A KEGG organism pathway
Organism: Herminiimonas arsenicoxydans (Prokaryotes > Bacteria > Betaproteobacteria > Herminiimonas)
Projected from a reference pathway through KEGG orthologs, so not all of it need apply to this organism.

## Reactions
* Cyclohexane-1-carboxylate => trans-4-Hydroxycyclohexanecarboxylate. Cyclohexane-1-carboxylate + 2 Reduced ferredoxin + Oxygen + 2 H+ <=> trans-4-Hydroxycyclohexanecarboxylate + 2 Oxidized ferredoxin + H2O (R13327, EC 1.14.15.40). Catalysed by ferredoxin, 2Fe-2S: fdx1 (HEAR2234).
* 2-Hydroxy-2,4-pentadienoate => 4-Hydroxy-2-oxopentanoate. 2-Hydroxy-2,4-pentadienoate + H2O <=> 4-Hydroxy-2-oxopentanoate (R02601, EC 4.2.1.80). Catalysed by 2-keto-4-pentenoate hydratase: HEAR0260.
* 2-Hydroxymuconate <=> gamma-Oxalocrotonate (R03966, EC 5.3.2.6). Catalysed by 4-oxalocrotonate tautomerase: HEAR3241, HEAR1423, HEAR0032.
* 3-Oxoadipyl-CoA => Succinyl-CoA + Acetyl-CoA. Succinyl-CoA + Acetyl-CoA <=> CoA + 3-Oxoadipyl-CoA (R00829, EC 2.3.1.16). Catalysed by acetyl-CoA acyltransferase: fadA (HEAR2836).
* 3-Hydroxypimeloyl-CoA => 3-Oxopimeloyl-CoA. 3-Hydroxypimeloyl-CoA + NAD+ <=> 3-Oxopimeloyl-CoA + NADH + H+ (R05305, EC 1.1.1.35). Catalysed by 3-hydroxyacyl-CoA dehydrogenase: HEAR2837.
* 3-Oxopimeloyl-CoA => Glutaryl-CoA. 3-Oxopimeloyl-CoA + CoA <=> Glutaryl-CoA + Acetyl-CoA (R05586, EC 2.3.1.16). Catalysed by acetyl-CoA acyltransferase: fadA.
* Crotonoyl-CoA => (S)-3-Hydroxybutanoyl-CoA. (S)-3-Hydroxybutanoyl-CoA <=> Crotonoyl-CoA + H2O (R03026, EC 4.2.1.17). Catalysed by enoyl-CoA hydratase: ech (HEAR0207).
* Acetoacetyl-CoA => Acetyl-CoA. 2 Acetyl-CoA <=> CoA + Acetoacetyl-CoA (R00238, EC 2.3.1.16, 2.3.1.9). Catalysed by acetyl-CoA C-acetyltransferase: phbA (HEAR0577); acetyl-CoA acyltransferase: fadA.

Name of this pathway: Benzoate degradation - Herminiimonas arsenicoxydans
KEGG pathway har00362
Class: Metabolism > Xenobiotics biodegradation and metabolism
